Organism: Salvia miltiorrhiza Bunge
Source: RedsageCyc enzyme list, placed on PMN pathways by enzyme name (computationally predicted pathway/genome database)

Reaction steps:
1. L-serine <=> D-serine (EC 5.1.1.10, 5.1.1.18)
   enzyme: serine racemase, encoded by SMIL_00012379

Genes (1): SMIL_00012379

Pathway name: serine racemization

Identifier: PWY-8140
Pathway class: Other Amino Acid Biosynthesis
Evidence in the reference record: experimental
